Tetrahydrofolate biosynthesis in Sulfuricurvum kujiense DSM 16994

Class: Cofactor biosynthesis. Proteins placed by automatic annotation (unreviewed entries).

Other members. Genes: Sulku_0474 (E4TZX6)
